EMBL GEMs Sporosarcina koreensis S K12: Cell Envelope Biosynthesis
Organism: Sporosarcina koreensis S K12
54 reactions and 27 genes.
The model file names no subsystems; reactions are grouped by the subsystem or pathway that their identifiers have in BiGG, VMH, KEGG or MetaCyc, so a group may be only a fragment of its pathway.

1. D-alanine-D-alanine ligase (reversible), EC 6.3.2.4
   2 D-Alanine + ATP <-> ADP + D-Alanyl-D-alanine + H+ + Phosphate  (cytosol)
   Genes: WP_040285607.1

2. UDP-N-acetylmuramoyl-L-alanyl-D-glutamyl-meso-2,6-diaminopimeloyl-D-alanyl-D-alanine synthetase, EC 6.3.2.10
   D-Alanyl-D-alanine + ATP + UDP-N-acetylmuramoyl-L-alanyl-D-gamma-glutamyl-meso-2,6-diaminopimelate -> ADP + H+ + Phosphate + UDP-N-acetylmuramoyl-L-alanyl-D-glutamyl-meso-2,6-diaminopimeloyl-D-alanyl-D-alanine  (cytosol)
   Genes: WP_040285608.1

3. Phospho-N-acetylmuramoyl-pentapeptide-transferase (meso-2,6-diaminopimelate), EC 2.7.8.13
   Undecaprenyl phosphate + UDP-N-acetylmuramoyl-L-alanyl-D-glutamyl-meso-2,6-diaminopimeloyl-D-alanyl-D-alanine -> Undecaprenyl-diphospho-N-acetylmuramoyl-L-alanyl-D-glutamyl-meso-2,6-diaminopimeloyl-D-alanyl-D-alanine + UMP  (cytosol)
   Genes: WP_040286937.1

4. UDP-N-acetylglucosamine-N-acetylmuramyl-(pentapeptide)pyrophosphoryl-undecaprenol N-acetylglucosamine transferase, EC 2.4.1.227
   UDP-N-acetyl-D-glucosamine + Undecaprenyl-diphospho-N-acetylmuramoyl-L-alanyl-D-glutamyl-meso-2,6-diaminopimeloyl-D-alanyl-D-alanine -> H+ + Undecaprenyl-diphospho-N-acetylmuramoyl-(N-acetylglucosamine)-L-ala-D-glu-meso-2,6-diaminopimeloyl-D-ala-D-ala + UDP  (cytosol)
   Genes: WP_040286418.1 or WP_082023402.1

5. PBP substrate translocator
   Undecaprenyl-diphospho-N-acetylmuramoyl-(N-acetylglucosamine)-L-ala-D-glu-meso-2,6-diaminopimeloyl-D-ala-D-ala [cytosol] <-> Undecaprenyl-diphospho-N-acetylmuramoyl-(N-acetylglucosamine)-L-ala-D-glu-meso-2,6-diaminopimeloyl-D-ala-D-ala [extracellular space]
   Genes: WP_040287286.1

6. Murein polymerizing transglycosylase 2 (three linked units)
   Two linked disacharide pentapeptide murein units (uncrosslinked, middle of chain) + Undecaprenyl-diphospho-N-acetylmuramoyl-(N-acetylglucosamine)-L-ala-D-glu-meso-2,6-diaminopimeloyl-D-ala-D-ala -> H+ + Three linked disacharide pentapeptide murein units (uncrosslinked, middle of chain) + Undecaprenyl diphosphate  (extracellular space)
   Genes: WP_098060123.1

7. Murein crosslinking transpeptidase 1A:(A2pm->D-ala) (periplasm)
   Three linked disacharide pentapeptide murein units (uncrosslinked, middle of chain) -> 2 D-Alanine + Three disacharide linked murein units (pentapeptide crosslinked tetrapeptide (A2pm->D-ala) tetrapeptide corsslinked tetrapeptide (A2pm->D-ala)) (middle of chain)  (extracellular space)
   Genes: WP_098060123.1

8. Murein D,D-carboxypeptidase (murein5px4px4p) (periplasm), EC 3.4.16.4
   H2O + Three disacharide linked murein units (pentapeptide crosslinked tetrapeptide (A2pm->D-ala) tetrapeptide corsslinked tetrapeptide (A2pm->D-ala)) (middle of chain) -> D-Alanine + Three disacharide linked murein units (tetrapeptide crosslinked tetrapeptide (A2pm->D-ala) & tetrapeptide corsslinked tetrapeptide (A2pm->D-ala)) (middle of chain)  (extracellular space)
   Genes: WP_040285946.1 or WP_098060101.1

9. Murein polymerizing transglycosylase
   2 Undecaprenyl-diphospho-N-acetylmuramoyl-(N-acetylglucosamine)-L-ala-D-glu-meso-2,6-diaminopimeloyl-D-ala-D-ala -> 2 H+ + Two linked disacharide pentapeptide murein units (uncrosslinked, middle of chain) + 2 Undecaprenyl diphosphate  (extracellular space)
   Genes: WP_098060123.1

10. Murein crosslinking transpeptidase 1A:(A2pm->D-ala) (periplasm)
   Two linked disacharide pentapeptide murein units (uncrosslinked, middle of chain) -> D-Alanine + Two disacharide linked murein units, pentapeptide crosslinked tetrapeptide (A2pm->D-ala) (middle of chain)  (extracellular space)
   Genes: WP_098060123.1

11. Murein D,D-carboxypeptidase (murein5px4p) (periplasm), EC 3.4.16.4
   H2O + Two disacharide linked murein units, pentapeptide crosslinked tetrapeptide (A2pm->D-ala) (middle of chain) -> D-Alanine + Two disacharide linked murein units, tetrapeptide corsslinked tetrapeptide (A2pm->D-ala) (middle of chain)  (extracellular space)
   Genes: WP_040285946.1 or WP_098060101.1

12. Murein crosslinking transpeptidase 1B:(A2pm->A2pm) (periplasm)
   Two linked disacharide pentapeptide murein units (uncrosslinked, middle of chain) -> D-Alanyl-D-alanine + Two disacharide linked murein units, pentapeptide corsslinked tripeptide (A2pm->A2pm) (middle of chain)  (extracellular space)
   Genes: WP_098060123.1

13. Murein D,D-carboxypeptidase (murein5p5p) (periplasm), EC 3.4.16.4
   H2O + Two linked disacharide pentapeptide murein units (uncrosslinked, middle of chain) -> D-Alanine + Two linked disacharide pentapeptide and tetrapeptide murein units (uncrosslinked, middle of chain)  (extracellular space)
   Genes: WP_040285946.1 or WP_098060101.1

14. Murein D,D-carboxypeptidase (murein5p4p) (periplasm), EC 3.4.16.4
   H2O + Two linked disacharide pentapeptide and tetrapeptide murein units (uncrosslinked, middle of chain) -> D-Alanine + Two linked disacharide tetrapeptide murein units (uncrosslinked, middle of chain)  (extracellular space)
   Genes: WP_040285946.1 or WP_098060101.1

15. Fatty-acid-CoA ligase (decanoate transport via vectoral Co-A coupling)
   ATP [cytosol] + CoA [cytosol] + Decanoate (n-C10:0) [periplasm] + H+ [periplasm] -> AMP [cytosol] + Decanoyl-CoA (n-C10:0CoA) [cytosol] + H+ [cytosol] + Diphosphate [cytosol]
   Genes: WP_040285564.1 or WP_052461608.1

16. Fatty-acid-CoA ligase (dodecanoate transport via vectoral Co-A coupling)
   ATP [cytosol] + CoA [cytosol] + Dodecanoate (n-C12:0) [periplasm] + H+ [periplasm] -> AMP [cytosol] + Dodecanoyl-CoA (n-C12:0CoA) [cytosol] + H+ [cytosol] + Diphosphate [cytosol]
   Genes: WP_040285564.1 or WP_052461608.1

17. Fatty-acid-CoA thioesterase (dodecanoate), EC 3.1.2.2
   Dodecanoyl-CoA (n-C12:0CoA) + H2O -> CoA + Dodecanoate (n-C12:0) + H+  (cytosol)

18. Acyl-[acyl-carrier-protein] synthetase  (n-C12:0), EC 6.2.1.
   Acyl carrier protein + ATP + Dodecanoate (n-C12:0) -> AMP + Dodecanoyl-ACP (n-C12:0ACP) + Diphosphate  (cytosol)
   Genes: WP_040285701.1

19. Fatty-acid-CoA ligase (tetradecanoate transport via vectoral Co-A coupling)
   ATP [cytosol] + CoA [cytosol] + H+ [periplasm] + Tetradecanoate (n-C14:0) [periplasm] -> AMP [cytosol] + H+ [cytosol] + Diphosphate [cytosol] + Tetradecanoyl-CoA (n-C14:0CoA) [cytosol]
   Genes: WP_040285564.1 or WP_052461608.1

20. Fatty-acid-CoA thioesterase (tetradecanoate), EC 3.1.2.2
   H2O + Tetradecanoyl-CoA (n-C14:0CoA) -> CoA + H+ + Tetradecanoate (n-C14:0)  (cytosol)
   Genes: WP_040285655.1

21. Acyl-[acyl-carrier-protein] synthetase (n-C14:0), EC 6.2.1.20
   Acyl carrier protein + ATP + Tetradecanoate (n-C14:0) -> AMP + Myristoyl-ACP (n-C14:0ACP) + Diphosphate  (cytosol)
   Genes: WP_040285701.1

22. Fatty-acid-CoA ligase (tetradecenoate transport via vectoral Co-A coupling)
   ATP [cytosol] + CoA [cytosol] + H+ [periplasm] + Tetradecenoate (n-C14:1) [periplasm] -> AMP [cytosol] + H+ [cytosol] + Diphosphate [cytosol] + Tetradecenoyl-CoA (n-C14:1CoA) [cytosol]
   Genes: WP_040285564.1 or WP_052461608.1

23. Fatty-acid-CoA thioesterase (tetradecenoate)
   H2O + Tetradecenoyl-CoA (n-C14:1CoA) -> CoA + H+ + Tetradecenoate (n-C14:1)  (cytosol)

24. Acyl-[acyl-carrier-protein] synthetase  (n-C14:1), EC 6.2.1.20
   Acyl carrier protein + ATP + Tetradecenoate (n-C14:1) -> AMP + Diphosphate + Cis-tetradec-7-enoyl-[acyl-carrier protein] (n-C14:1)  (cytosol)
   Genes: WP_040285701.1

25. Fatty-acid-CoA ligase (hexadecanoate transport via vectoral Co-A coupling)
   ATP [cytosol] + CoA [cytosol] + H+ [periplasm] + Hexadecanoate (n-C16:0) [periplasm] -> AMP [cytosol] + H+ [cytosol] + Palmitoyl-CoA (n-C16:0CoA) [cytosol] + Diphosphate [cytosol]
   Genes: WP_040285564.1 or WP_052461608.1

26. Fatty-acid-CoA thioesterase (hexadecanoate), EC 3.1.2.22
   H2O + Palmitoyl-CoA (n-C16:0CoA) -> CoA + H+ + Hexadecanoate (n-C16:0)  (cytosol)
   Genes: WP_040285655.1

27. Acyl-[acyl-carrier-protein] synthetase  (n-C16:0), EC 6.2.1.20
   Acyl carrier protein + ATP + Hexadecanoate (n-C16:0) -> AMP + Palmitoyl-ACP (n-C16:0ACP) + Diphosphate  (cytosol)
   Genes: WP_040285701.1

28. Fatty-acid-CoA ligase (hexadecenoate transport via vectoral Co-A coupling)
   ATP [cytosol] + CoA [cytosol] + H+ [periplasm] + Hexadecenoate (n-C16:1) [periplasm] -> AMP [cytosol] + H+ [cytosol] + Hexadecenoyl-CoA (n-C16:1CoA) [cytosol] + Diphosphate [cytosol]
   Genes: WP_040285564.1 or WP_052461608.1

29. Fatty-acid-CoA thioesterase (hexadecenoate)
   H2O + Hexadecenoyl-CoA (n-C16:1CoA) -> CoA + H+ + Hexadecenoate (n-C16:1)  (cytosol)
   Genes: WP_040285655.1

30. Acyl-[acyl-carrier-protein] synthetase  (n-C16:1)
   Acyl carrier protein + ATP + Hexadecenoate (n-C16:1) -> AMP + Cis-hexadec-9-enoyl-[acyl-carrier protein] (n-C16:1) + Diphosphate  (cytosol)
   Genes: WP_040285701.1

31. Fatty-acid-CoA ligase (octadecanoate transport via vectoral Co-A coupling)
   ATP [cytosol] + CoA [cytosol] + H+ [periplasm] + Octadecanoate (n-C18:0) [periplasm] -> AMP [cytosol] + H+ [cytosol] + Diphosphate [cytosol] + Stearoyl-CoA (n-C18:0CoA) [cytosol]
   Genes: WP_040285564.1 or WP_052461608.1

32. Fatty-acid-CoA ligase (octadecenoate transport via vectoral Co-A coupling)
   ATP [cytosol] + CoA [cytosol] + H+ [periplasm] + Octadecenoate (n-C18:1) [periplasm] -> AMP [cytosol] + H+ [cytosol] + Octadecenoyl-CoA (n-C18:1CoA) [cytosol] + Diphosphate [cytosol]
   Genes: WP_040285564.1 or WP_052461608.1

33. Fatty-acid-CoA ligase (hexanoate transport via vectoral Co-A coupling)
   ATP [cytosol] + CoA [cytosol] + H+ [periplasm] + Hexanoate (n-C6:0) [periplasm] -> AMP [cytosol] + H+ [cytosol] + Hexanoyl-CoA (n-C6:0CoA) [cytosol] + Diphosphate [cytosol]
   Genes: WP_040285564.1 or WP_052461608.1

34. Fatty-acid-CoA ligase (octanoate transport via vectoral Co-A coupling)
   ATP [cytosol] + CoA [cytosol] + H+ [periplasm] + Octanoate (n-C8:0) [periplasm] -> AMP [cytosol] + H+ [cytosol] + Octanoyl-CoA (n-C8:0CoA) [cytosol] + Diphosphate [cytosol]
   Genes: WP_040285564.1 or WP_052461608.1

35. Glucosamine-1-phosphate N-acetyltransferase, EC 2.3.1.157
   Acetyl-CoA + D-Glucosamine 1-phosphate -> N-Acetyl-D-glucosamine 1-phosphate + CoA + H+  (cytosol)
   Genes: WP_040285244.1

36. UDP-N-acetylglucosamine diphosphorylase, EC 2.7.7.23
   N-Acetyl-D-glucosamine 1-phosphate + H+ + UTP -> Diphosphate + UDP-N-acetyl-D-glucosamine  (cytosol)
   Genes: WP_040285244.1

37. UDP-N-acetylglucosamine 1-carboxyvinyltransferase, EC 2.5.1.7
   Phosphoenolpyruvate + UDP-N-acetyl-D-glucosamine -> Phosphate + UDP-N-acetyl-3-O-(1-carboxyvinyl)-D-glucosamine  (cytosol)
   Genes: WP_040287543.1 or WP_040287566.1

38. UDP-N-acetylenolpyruvoylglucosamine reductase, EC 1.3.1.98
   H+ + NADPH + UDP-N-acetyl-3-O-(1-carboxyvinyl)-D-glucosamine -> NADP+ + UDP-N-acetylmuramate  (cytosol)
   Genes: WP_040285584.1

39. UDP-N-acetylmuramoyl-L-alanine synthetase, EC 6.3.2.8
   L-Alanine + ATP + UDP-N-acetylmuramate -> ADP + H+ + Phosphate + UDP-N-acetylmuramoyl-L-alanine  (cytosol)
   Genes: WP_040286163.1

40. UDP-N-acetylmuramoyl-L-alanyl-D-glutamate synthetase, EC 6.3.2.9
   ATP + D-Glutamate + UDP-N-acetylmuramoyl-L-alanine -> ADP + H+ + Phosphate + UDP-N-acetylmuramoyl-L-alanyl-D-glutamate  (cytosol)
   Genes: WP_040286936.1

41. UDP-N-acetylmuramoyl-L-alanyl-D-glutamyl-meso-2,6-diaminopimelate synthetase, EC 6.3.2.13
   Meso-2,6-Diaminoheptanedioate + ATP + UDP-N-acetylmuramoyl-L-alanyl-D-glutamate -> ADP + H+ + Phosphate + UDP-N-acetylmuramoyl-L-alanyl-D-gamma-glutamyl-meso-2,6-diaminopimelate  (cytosol)
   Genes: WP_040286958.1 or WP_040287016.1

42. UTP-glucose-1-phosphate uridylyltransferase (irreversible), EC 2.7.7.9
   D-Glucose 1-phosphate + H+ + UTP -> Diphosphate + UDPglucose  (cytosol)
   Genes: WP_040287337.1

43. Glutamine-fructose-6-phosphate transaminase, EC 2.6.1.16
   D-Fructose 6-phosphate + L-Glutamine -> D-Glucosamine 6-phosphate + L-Glutamate  (cytosol)
   Genes: WP_040286524.1

44. Phosphoglucosamine mutase, EC 5.4.2.10
   D-Glucosamine 1-phosphate <-> D-Glucosamine 6-phosphate  (cytosol)
   Genes: WP_040285524.1

45. Glutamate racemase, EC 5.1.1.3
   D-Glutamate <-> L-Glutamate  (cytosol)
   Genes: WP_040286259.1

46. Murein D,D-carboxypeptidase (murein5p3p) (periplasm), EC 3.4.16.4
   H2O + Two linked disacharide pentapeptide and tripeptide murein units (uncrosslinked, middle of chain) -> D-Alanine + Two linked disacharide tetrapeptide and tripeptide murein units (uncrosslinked, middle of chain)  (extracellular space)
   Genes: WP_040285946.1 or WP_098060101.1

47. Myo-inositol 1-phosphatase, EC 3.1.3.25
   H2O + 1D-myo-Inositol 1-phosphate -> Myo-Inositol + Phosphate  (cytosol)
   Genes: WP_040286977.1

48. Undecaprenyl-diphosphatase
   H2O + Undecaprenyl diphosphate -> H+ + Phosphate + Undecaprenyl phosphate  (cytosol)
   Genes: WP_040287662.1

49. Acyl-[acyl-carrier-protein] synthetase  (n-C18:1)
   Acyl carrier protein + ATP + Octadecenoate (n-C18:1) -> AMP + Cis-octadec-11-enoyl-[acyl-carrier protein] (n-C18:1) + Diphosphate  (cytosol)
   Genes: WP_040285701.1

50. Acyl-[acyl-carrier-protein] synthetase  (n-C18:0), EC 6.2.1.20
   Acyl carrier protein + ATP + Octadecanoate (n-C18:0) -> AMP + Octadecanoyl-ACP (n-C18:0ACP) + Diphosphate  (cytosol)
   Genes: WP_040285701.1

51. Acyl-[acyl-carrier-protein] synthetase  (n-C10:0), EC 6.2.1.20
   Acyl carrier protein + ATP + Decanoate (n-C10:0) -> AMP + Decanoyl-ACP (n-C10:0ACP) + Diphosphate  (cytosol)
   Genes: WP_040285701.1

52. Fatty-acyl-ACP hydrolase, EC 3.1.2.21
   Decanoyl-ACP (n-C10:0ACP) + H2O -> Acyl carrier protein + Decanoate (n-C10:0) + H+  (cytosol)

53. Acyl-[acyl-carrier-protein] synthetase  (n-C8:0), EC 6.2.1.
   Acyl carrier protein + ATP + Octanoate (n-C8:0) -> AMP + Octanoyl-ACP (n-C8:0ACP) + Diphosphate  (cytosol)
   Genes: WP_040285701.1

54. Fatty-acyl-ACP hydrolase, EC 3.1.2.21
   H2O + Octanoyl-ACP (n-C8:0ACP) -> Acyl carrier protein + H+ + Octanoate (n-C8:0)  (cytosol)

Genes: WP_040285701.1, WP_040285607.1, WP_040285655.1, WP_040285564.1, WP_052461608.1, WP_040285244.1, WP_040287337.1, WP_040286524.1, WP_040286259.1, WP_098060123.1, WP_040285946.1, WP_098060101.1, WP_040286977.1, WP_040286937.1, WP_040285524.1, WP_040286958.1, WP_040287016.1, WP_040287286.1, WP_040287543.1, WP_040287566.1, WP_040286418.1, WP_082023402.1, WP_040286936.1, WP_040286163.1, WP_040285584.1, WP_040287662.1, WP_040285608.1